Organism: Setaria viridis
Source: MapMan bin assignment (PLAZA 5.0)

Genes assigned to this bin (2):
- LOC117852825 (N-carbamoylputrescine amidase)
- Sevir.1G184732

MapMan bin: Polyamine metabolism > putrescine biosynthesis > plastidial/nuclear pathway > N-carbamoylputrescine amidohydrolase
Identifier: 8.1.1.3
Parent bin: Polyamine metabolism > putrescine biosynthesis > plastidial/nuclear pathway
